Organism: Sulfitobacter marinus. Proteins placed by automatic annotation (unreviewed entries).

Sub-pathway: IMP from 5-formamido-1-(5-phospho-D-ribosyl)imidazole-4-carboxamide
Step 1 of 1: IMP cyclohydrolase (EC 3.5.4.10); phosphoribosylaminoimidazolecarboxamide formyltransferase (EC 2.1.2.3). Genes: purH (SAMN04488040_2359, A0A1I6TN26)
  IMP + H2O = 5-formamido-1-(5-phospho-D-ribosyl)imidazole-4-carboxamide [RHEA:18445]
  (6R)-10-formyltetrahydrofolate + 5-amino-1-(5-phospho-beta-D-ribosyl)imidazole-4-carboxamide = 5-formamido-1-(5-phospho-D-ribosyl)imidazole-4-carboxamide + (6S)-5,6,7,8-tetrahydrofolate [RHEA:22192]

Sub-pathway: N(1)-(5-phospho-D-ribosyl)glycinamide from 5-phospho-alpha-D-ribose 1-diphosphate
Step 1 of 2: amidophosphoribosyltransferase (EC 2.4.2.14). Genes: purF (SAMN04488040_1834, A0A1I6SBU4)
  5-phospho-beta-D-ribosylamine + L-glutamate + diphosphate = 5-phospho-alpha-D-ribose 1-diphosphate + L-glutamine + H2O [RHEA:14905]
Step 2 of 2: phosphoribosylamine--glycine ligase (EC 6.3.4.13). Genes: purD (SAMN04488040_1662, A0A1I6RZ41)
  5-phospho-beta-D-ribosylamine + glycine + ATP = N(1)-(5-phospho-beta-D-ribosyl)glycinamide + ADP + phosphate + H(+) [RHEA:17453]

Sub-pathway: N(2)-formyl-N(1)-(5-phospho-D-ribosyl)glycinamide from N(1)-(5-phospho-D-ribosyl)glycinamide (10-formyl THF route)
Step 1 of 1: phosphoribosylglycinamide formyltransferase 1 (EC 2.1.2.2). Genes: purN (SAMN04488040_0989, A0A1I6QVZ9)
  N(1)-(5-phospho-beta-D-ribosyl)glycinamide + (6R)-10-formyltetrahydrofolate = N(2)-formyl-N(1)-(5-phospho-beta-D-ribosyl)glycinamide + (6S)-5,6,7,8-tetrahydrofolate + H(+) [RHEA:15053]

Sub-pathway: 5-amino-1-(5-phospho-D-ribosyl)imidazole from N(2)-formyl-N(1)-(5-phospho-D-ribosyl)glycinamide
Step 1 of 2: phosphoribosylformylglycinamidine synthase (EC 6.3.5.3). Genes: purS (SAMN04488040_0978, A0A1I6QVQ0), purL (SAMN04488040_1848, A0A1I6SCV4)
  N(2)-formyl-N(1)-(5-phospho-beta-D-ribosyl)glycinamide + L-glutamine + ATP + H2O = 2-formamido-N(1)-(5-O-phospho-beta-D-ribosyl)acetamidine + L-glutamate + ADP + phosphate + H(+) [RHEA:17129]
Step 1 of 2: phosphoribosylformylglycinamidine synthase (EC 6.3.5.3); glutaminase (EC 3.5.1.2). Genes: purQ (SAMN04488040_0977, A0A1I6QVI9)
  N(2)-formyl-N(1)-(5-phospho-beta-D-ribosyl)glycinamide + L-glutamine + ATP + H2O = 2-formamido-N(1)-(5-O-phospho-beta-D-ribosyl)acetamidine + L-glutamate + ADP + phosphate + H(+) [RHEA:17129]
  L-glutamine + H2O = L-glutamate + NH4(+) [RHEA:15889]
Step 2 of 2: phosphoribosylformylglycinamidine cyclo-ligase (EC 6.3.3.1). Genes: purM (SAMN04488040_0990, A0A1I6QW51)
  2-formamido-N(1)-(5-O-phospho-beta-D-ribosyl)acetamidine + ATP = 5-amino-1-(5-phospho-beta-D-ribosyl)imidazole + ADP + phosphate + H(+) [RHEA:23032]

Sub-pathway: 5-amino-1-(5-phospho-D-ribosyl)imidazole-4-carboxylate from 5-amino-1-(5-phospho-D-ribosyl)imidazole (N5-CAIR route)
Step 1 of 2: 5-(carboxyamino)imidazole ribonucleotide synthase (EC 6.3.4.18). Genes: purK (SAMN04488040_1310, A0A1I6RLA0)
  5-amino-1-(5-phospho-beta-D-ribosyl)imidazole + hydrogencarbonate + ATP = 5-carboxyamino-1-(5-phospho-D-ribosyl)imidazole + ADP + phosphate + 2 H(+) [RHEA:19317]
Step 2 of 2: 5-(carboxyamino)imidazole ribonucleotide mutase (EC 5.4.99.18). Genes: purE (SAMN04488040_1311, A0A1I6RKX8)
  5-carboxyamino-1-(5-phospho-D-ribosyl)imidazole + H(+) = 5-amino-1-(5-phospho-D-ribosyl)imidazole-4-carboxylate [RHEA:13193]

Sub-pathway: 5-amino-1-(5-phospho-D-ribosyl)imidazole-4-carboxamide from 5-amino-1-(5-phospho-D-ribosyl)imidazole-4-carboxylate
Step 1 of 2: phosphoribosylaminoimidazolesuccinocarboxamide synthase (EC 6.3.2.6). Genes: purC (SAMN04488040_0979, A0A1I6QVK9), purC (SAMN04488040_3373, A0A1I6VJK9)
  5-amino-1-(5-phospho-D-ribosyl)imidazole-4-carboxylate + L-aspartate + ATP = (2S)-2-[5-amino-1-(5-phospho-beta-D-ribosyl)imidazole-4-carboxamido]succinate + ADP + phosphate + 2 H(+) [RHEA:22628]
Step 2 of 2: adenylosuccinate lyase (EC 4.3.2.2). Genes: SAMN04488040_1641 (A0A1I6RXE0)
  N(6)-(1,2-dicarboxyethyl)-AMP = fumarate + AMP [RHEA:16853]
  (2S)-2-[5-amino-1-(5-phospho-beta-D-ribosyl)imidazole-4-carboxamido]succinate = 5-amino-1-(5-phospho-beta-D-ribosyl)imidazole-4-carboxamide + fumarate [RHEA:23920]

Sub-pathway: formate from 10-formyl-5,6,7,8-tetrahydrofolate
Step 1 of 1: formyltetrahydrofolate deformylase (EC 3.5.1.10). Genes: purU (SAMN04488040_2953, A0A1I6UYZ1)
  (6R)-10-formyltetrahydrofolate + H2O = (6S)-5,6,7,8-tetrahydrofolate + formate + H(+) [RHEA:19833]

Pathway: IMP biosynthesis via de novo pathway (purine metabolism) in Sulfitobacter marinus.
